RNA processing > RNA modification > N6-threonylcarbamoylation > mitochondrial tRNA threonylcarbamoyl transferase
Sequoiadendron giganteum, MapMan bin assignment (PLAZA 5.0)

Identifier: 16.5.2.3
Parent bin: RNA processing > RNA modification > N6-threonylcarbamoylation

Genes assigned to this bin (1):
- SEGI_07028
